RNA biosynthesis > RNA polymerase III-dependent transcription > TFIIIe transcription factor complex > component RPC31
Medicago truncatula, MapMan bin assignment (PLAZA 5.0)

Identifier: 15.4.5.3
Parent bin: RNA biosynthesis > RNA polymerase III-dependent transcription > TFIIIe transcription factor complex

Genes assigned to this bin (2):
- Medtr3g023230
- Medtr1g031730
